One subsystem of EMBL GEMs Chloroherpeton thalassium ATCC 35110, a genome-scale metabolic model of Chloroherpeton thalassium ATCC 35110: 6 reactions and 5 genes.
The model file names no subsystems; reactions are grouped by the subsystem or pathway that their identifiers have in BiGG, VMH, KEGG or MetaCyc, so a group may be only a fragment of its pathway.

1. Acetate kinase, EC 2.7.2.15
   Acetate + ATP ⇌ Acetyl phosphate + ADP  (cytosol)
   Genes: WP_012499065.1

2. Phosphotransacetylase, EC 2.3.1.8
   Acetyl-CoA + Phosphate ⇌ Acetyl phosphate + CoA  (cytosol)
   Genes: WP_012500729.1

3. Acetyl-CoA synthetase, EC 6.2.1.1
   Acetate + ATP + CoA → Acetyl-CoA + AMP + Diphosphate  (cytosol)
   Genes: WP_012498784.1 or WP_012499598.1

4. Acetaldehyde dehydrogenase (acetylating), EC 1.2.1.10
   Acetaldehyde + CoA + NAD+ ⇌ Acetyl-CoA + H+ + NADH  (cytosol)
   Genes: WP_012499608.1

5. Alcohol dehydrogenase (ethanol), EC 1.1.1.71
   Ethanol + NAD+ ⇌ Acetaldehyde + H+ + NADH  (cytosol)
   Genes: WP_012499608.1

6. Aldose reductase (acetol)
   Acetol + H+ + NADPH → (S)-Propane-1,2-diol + NADP+  (cytosol)

Genes: WP_012499608.1, WP_012499065.1, WP_012498784.1, WP_012499598.1, WP_012500729.1

Subsystem: Pyruvate metabolism